Organism: Avicennia marina
Source: MapMan bin assignment (PLAZA 5.0)

Deoxyhypusine synthase (1):
MSTRG.19533

Deoxyhypusine hydroxylase (1):
MSTRG.3646

MapMan bin: Protein biosynthesis > translation elongation > eEF5 poly-P/G elongation factor activity > regulatory eEF5 hypusination
Identifier: 17.5.3.2
Parent bin: Protein biosynthesis > translation elongation > eEF5 poly-P/G elongation factor activity
Child terms with annotated genes: Protein biosynthesis > translation elongation > eEF5 poly-P/G elongation factor activity > regulatory eEF5 hypusination > deoxyhypusine synthase (1); Protein biosynthesis > translation elongation > eEF5 poly-P/G elongation factor activity > regulatory eEF5 hypusination > deoxyhypusine hydroxylase (1)
